# Il17b
Organism: Rattus norvegicus

Receptors in cell-cell communication lists:
1. Il17rb: listed by ConnectomeDB2025; inferred from the human pair; PMID 10749887